Responses to stimuli: biotic stimuli and stresses

Organism: Corymbia citriodora
Source: Plant Reactome R-CCI-9612650; GO: response to stimulus (GO:0050896)

Inferred computationally, by protein orthology, from the curated rice pathway; names of forms and residue numbers follow that pathway's proteins.

Contains the pathways:
- Recognition of fungal and bacterial pathogens and immunity response

Participating genes (sub-pathways included) (20): gene-BT93_A1491, gene-BT93_A1493, gene-BT93_B3227, gene-BT93_C0595, gene-BT93_C2106, gene-BT93_D0148, gene-BT93_D0149, gene-BT93_D0150, gene-BT93_D0165, gene-BT93_D0968, gene-BT93_D0969, gene-BT93_E2618, gene-BT93_E2621, gene-BT93_E2623, gene-BT93_E2625, gene-BT93_H2977, gene-BT93_H3157, gene-BT93_J1383, gene-BT93_L3038, gene-BT93_L3994